EMBL GEMs Siccibacter turicensis LMG 23730: Transport, Inner Membrane (part 1 of 2)
Organism: Siccibacter turicensis LMG 23730
279 reactions and 225 genes.
The model file names no subsystems; reactions are grouped by the subsystem or pathway that their identifiers have in BiGG, VMH, KEGG or MetaCyc, so a group may be only a fragment of its pathway.

1. 1,2 diacylglycerol transport via flipping (periplasm to cytoplasm, n-C16:1) (12DGR161tipp)
   1,2-Diacyl-sn-glycerol (dihexadec-9-enoyl, n-C16:1) [periplasm] → 1,2-Diacyl-sn-glycerol (dihexadec-9-enoyl, n-C16:1) [cytosol]

2. 1,2 diacylglycerol transport via flipping (periplasm to cytoplasm, n-C18:1) (12DGR181tipp)
   1,2-Diacyl-sn-glycerol (dioctadec-11-enoyl, n-C18:1) [periplasm] → 1,2-Diacyl-sn-glycerol (dioctadec-11-enoyl, n-C18:1) [cytosol]

3. (R)-Propane-1,2-diol facilitated transport (periplasm) (12PPDRtpp)
   (R)-Propane-1,2-diol [periplasm] ⇌ (R)-Propane-1,2-diol [cytosol]

4. (S)-Propane-1,2-diol facilitated transport (periplasm) (12PPDStpp)
   (S)-Propane-1,2-diol [periplasm] ⇌ (S)-Propane-1,2-diol [cytosol]

5. 1,4-alpha-D-glucan transport via ABC system (periplasm) (14GLUCANabcpp)
   ATP [cytosol] + H2O [cytosol] + 1,4-alpha-D-glucan [periplasm] → 1,4-alpha-D-glucan [cytosol] + ADP [cytosol] + H+ [cytosol] + Phosphate [cytosol]
   Genes: malK [WP_024548687_1] and WP_024548688.1 and WP_024550303.1 and WP_024562427.1

6. 2-Acyl-sn-glycero-3-phosphatidate (n-C12:0) transporter via facilitated diffusion (periplasm) (2AGPA120tipp)
   2-dodecanoyl-sn-glycerol 3-phosphate [periplasm] → 2-dodecanoyl-sn-glycerol 3-phosphate [cytosol]
   Genes: WP_024549401.1

7. 2-Acyl-sn-glycero-3-phosphatidate (n-C14:0) transporter via facilitated diffusion (periplasm) (2AGPA140tipp)
   2-tetradecanoyl-sn-glycerol 3-phosphate [periplasm] → 2-tetradecanoyl-sn-glycerol 3-phosphate [cytosol]
   Genes: WP_024549401.1

8. 2-Acyl-sn-glycero-3-phosphatidate (n-C14:1) transporter via facilitated diffusion (periplasm) (2AGPA141tipp)
   2-tetradec-7-enoyl-sn-glycerol 3-phosphate [periplasm] → 2-tetradec-7-enoyl-sn-glycerol 3-phosphate [cytosol]
   Genes: WP_024549401.1

9. 2-Acyl-sn-glycero-3-phosphatidate (n-C16:0) transporter via facilitated diffusion (periplasm) (2AGPA160tipp)
   2-hexadecanoyl-sn-glycerol 3-phosphate [periplasm] → 2-hexadecanoyl-sn-glycerol 3-phosphate [cytosol]
   Genes: WP_024549401.1

10. 2-Acyl-sn-glycero-3-phosphatidate (n-C16:1) transporter via facilitated diffusion (periplasm) (2AGPA161tipp)
   2-hexadec-9-enoyl-sn-glycerol 3-phosphate [periplasm] → 2-hexadec-9-enoyl-sn-glycerol 3-phosphate [cytosol]
   Genes: WP_024549401.1

11. 2-Acyl-sn-glycero-3-phosphatidate (n-C18:0) transporter via facilitated diffusion (periplasm) (2AGPA180tipp)
   2-octadecanoyl-sn-glycerol 3-phosphate [periplasm] → 2-octadecanoyl-sn-glycerol 3-phosphate [cytosol]
   Genes: WP_024549401.1

12. 2-Acyl-sn-glycero-3-phosphatidate (n-C18:1) transporter via facilitated diffusion (periplasm) (2AGPA181tipp)
   2-octadec-11-enoyl-sn-glycerol 3-phosphate [periplasm] → 2-octadec-11-enoyl-sn-glycerol 3-phosphate [cytosol]
   Genes: WP_024549401.1

13. 2-Acyl-sn-glycero-3-phosphoethanolamine (n-C12:0) transporter via facilitated diffusion (periplasm) (2AGPE120tipp)
   2-Acyl-sn-glycero-3-phosphoethanolamine (n-C12:0) [periplasm] → 2-Acyl-sn-glycero-3-phosphoethanolamine (n-C12:0) [cytosol]
   Genes: WP_024549401.1

14. 2-Acyl-sn-glycero-3-phosphoethanolamine (n-C14:0) transporter via facilitated diffusion (periplasm) (2AGPE140tipp)
   2-Acyl-sn-glycero-3-phosphoethanolamine (n-C14:0) [periplasm] → 2-Acyl-sn-glycero-3-phosphoethanolamine (n-C14:0) [cytosol]
   Genes: WP_024549401.1

15. 2-Acyl-sn-glycero-3-phosphoethanolamine (n-C14:1) transporter via facilitated diffusion (periplasm) (2AGPE141tipp)
   2-Acyl-sn-glycero-3-phosphoethanolamine (n-C14:1) [periplasm] → 2-Acyl-sn-glycero-3-phosphoethanolamine (n-C14:1) [cytosol]
   Genes: WP_024549401.1

16. 2-Acyl-sn-glycero-3-phosphoethanolamine (n-C16:0) transporter via facilitated diffusion (periplasm) (2AGPE160tipp)
   2-Acyl-sn-glycero-3-phosphoethanolamine (n-C16:0) [periplasm] → 2-Acyl-sn-glycero-3-phosphoethanolamine (n-C16:0) [cytosol]
   Genes: WP_024549401.1

17. 2-Acyl-sn-glycero-3-phosphoethanolamine (n-C16:1) transporter via facilitated diffusion (periplasm) (2AGPE161tipp)
   2-Acyl-sn-glycero-3-phosphoethanolamine (n-C16:1) [periplasm] → 2-Acyl-sn-glycero-3-phosphoethanolamine (n-C16:1) [cytosol]
   Genes: WP_024549401.1

18. 2-Acyl-sn-glycero-3-phosphoethanolamine (n-C18:0) transporter via facilitated diffusion (periplasm) (2AGPE180tipp)
   2-Acyl-sn-glycero-3-phosphoethanolamine (n-C18:0) [periplasm] → 2-Acyl-sn-glycero-3-phosphoethanolamine (n-C18:0) [cytosol]
   Genes: WP_024549401.1

19. 2-Acyl-sn-glycero-3-phosphoethanolamine (n-C18:1) transporter via facilitated diffusion (periplasm) (2AGPE181tipp)
   2-Acyl-sn-glycero-3-phosphoethanolamine (n-C18:1) [periplasm] → 2-Acyl-sn-glycero-3-phosphoethanolamine (n-C18:1) [cytosol]
   Genes: WP_024549401.1

20. 2-Acyl-sn-glycero-3-phosphoglycerol (n-C12:0) transporter via facilitated diffusion (periplasm) (2AGPG120tipp)
   2-Acyl-sn-glycero-3-phosphoglycerol (n-C12:0) [periplasm] → 2-Acyl-sn-glycero-3-phosphoglycerol (n-C12:0) [cytosol]
   Genes: WP_024549401.1

21. 2-Acyl-sn-glycero-3-phosphoglycerol (n-C14:0) transporter via facilitated diffusion (periplasm) (2AGPG140tipp)
   2-Acyl-sn-glycero-3-phosphoglycerol (n-C14:0) [periplasm] → 2-Acyl-sn-glycero-3-phosphoglycerol (n-C14:0) [cytosol]
   Genes: WP_024549401.1

22. 2-Acyl-sn-glycero-3-phosphoglycerol (n-C14:1) transporter via facilitated diffusion (periplasm) (2AGPG141tipp)
   2-Acyl-sn-glycero-3-phosphoglycerol (n-C14:1) [periplasm] → 2-Acyl-sn-glycero-3-phosphoglycerol (n-C14:1) [cytosol]
   Genes: WP_024549401.1

23. 2-Acyl-sn-glycero-3-phosphoglycerol (n-C16:0) transporter via facilitated diffusion (periplasm) (2AGPG160tipp)
   2-Acyl-sn-glycero-3-phosphoglycerol (n-C16:0) [periplasm] → 2-Acyl-sn-glycero-3-phosphoglycerol (n-C16:0) [cytosol]
   Genes: WP_024549401.1

24. 2-Acyl-sn-glycero-3-phosphoglycerol (n-C16:1) transporter via facilitated diffusion (periplasm) (2AGPG161tipp)
   2-Acyl-sn-glycero-3-phosphoglycerol (n-C16:1) [periplasm] → 2-Acyl-sn-glycero-3-phosphoglycerol (n-C16:1) [cytosol]
   Genes: WP_024549401.1

25. 2-Acyl-sn-glycero-3-phosphoglycerol (n-C18:0) transporter via facilitated diffusion (periplasm) (2AGPG180tipp)
   2-Acyl-sn-glycero-3-phosphoglycerol (n-C18:0) [periplasm] → 2-Acyl-sn-glycero-3-phosphoglycerol (n-C18:0) [cytosol]
   Genes: WP_024549401.1

26. 2-Acyl-sn-glycero-3-phosphoglycerol (n-C18:1) transporter via facilitated diffusion (periplasm) (2AGPG181tipp)
   2-Acyl-sn-glycero-3-phosphoglycerol (n-C18:1) [periplasm] → 2-Acyl-sn-glycero-3-phosphoglycerol (n-C18:1) [cytosol]
   Genes: WP_024549401.1

27. 2DHGLCNkt tpp (2DHGLCNkt_tpp)
   H+ [periplasm] + 2-Dehydro-D-gluconate [periplasm] → H+ [cytosol] + 2-Dehydro-D-gluconate [cytosol]
   Genes: WP_024548411.1

28. D Glycerate 2 phosphate phosphate antiporter periplasm (2PGt6pp)
   Phosphate [cytosol] + D-Glycerate 2-phosphate [periplasm] → D-Glycerate 2-phosphate [cytosol] + Phosphate [periplasm]

29. 3-hydroxypropionate transport via proton symport (periplasm) (3HPPtpp)
   3-Hydroxypropanoate [cytosol] + H+ [cytosol] → 3-Hydroxypropanoate [periplasm] + H+ [periplasm]

30. 4 hydroxyphenylacetate transport in via proton symport periplasm (4HOXPACt2pp)
   H+ [periplasm] + 4-Hydroxyphenylacetate [periplasm] → H+ [cytosol] + 4-Hydroxyphenylacetate [cytosol]
   Genes: WP_024548758.1 or fadR [WP_024550952_1] or WP_029696608.1

31. 4-hydroxy-L-threonine transport (4HTHRtrpp)
   H+ [periplasm] + 4-Hydroxy-L-threonine [periplasm] ⇌ 4-Hydroxy-L-threonine [cytosol] + H+ [cytosol]

32. 5-Dehydro-D-gluconate transport via proton symport, reversible (periplasm) (5DGLCNt2rpp)
   5-Dehydro-D-gluconate [periplasm] + H+ [periplasm] ⇌ 5-Dehydro-D-gluconate [cytosol] + H+ [cytosol]

33. Acetoacetate transport via proton symport  (periplasm) (ACACt2pp)
   Acetoacetate [periplasm] + H+ [periplasm] ⇌ Acetoacetate [cytosol] + H+ [cytosol]

34. Acetaldehyde reversible transport (periplasm) (ACALDtpp)
   Acetaldehyde [periplasm] ⇌ Acetaldehyde [cytosol]
   Genes: none (spontaneous)

35. N-Acetyl-D-glucosamine transport via PEP:Pyr PTS  (periplasm) (ACGAptspp)
   Phosphoenolpyruvate [cytosol] + N-Acetyl-D-glucosamine [periplasm] → N-Acetyl-D-glucosamine 6-phosphate [cytosol] + Pyruvate [cytosol]
   Genes: (ptsH [WP_000487600_1] and WP_024547848.1) or (ptsH [WP_000487600_1] and crr [WP_024549219_1] and WP_024549492.1) or (ptsH [WP_000487600_1] and crr [WP_024549219_1] and WP_024549220.1 and WP_024549492.1)

36. N-acetyl-D-mannosamine transport via PTS  (periplasm) (ACMANAptspp)
   Phosphoenolpyruvate [cytosol] + N-Acetyl-D-mannosamine [periplasm] → N-Acetyl-D-mannosamine 6-phosphate [cytosol] + Pyruvate [cytosol]
   Genes: ptsH [WP_000487600_1] and WP_024549220.1 and ACVBTP_RS12105 [WP_024550192_1] and ACVBTP_RS12110 [WP_024550193_1] and WP_024550194.1

37. N-acetylneuraminate proton symport (periplasm) (ACNAMt2pp)
   N-Acetylneuraminate [periplasm] + H+ [periplasm] → N-Acetylneuraminate [cytosol] + H+ [cytosol]
   Genes: WP_024549424.1

38. O-Acetyl-L-serine export via facilitated transport (ACSERtpp)
   O-Acetyl-L-serine [cytosol] → O-Acetyl-L-serine [periplasm]
   Genes: eamA [WP_024548733_1]

39. Na+/Acetate symport (periplasm) (ACt4pp)
   Acetate [periplasm] + Sodium [periplasm] ⇌ Acetate [cytosol] + Sodium [cytosol]
   Genes: WP_024548652.1

40. Adenine transport via proton symport (reversible) (periplasm) (ADEt2rpp)
   Adenine [periplasm] + H+ [periplasm] ⇌ Adenine [cytosol] + H+ [cytosol]
   Genes: WP_024548002.1 or ACVBTP_RS03645 [WP_024548479_1] or WP_024548659.1

41. Adenosine transport in via proton symport (periplasm) (ADNt2pp)
   Adenosine [periplasm] + H+ [periplasm] ⇌ Adenosine [cytosol] + H+ [cytosol]
   Genes: ACVBTP_RS09160 [WP_024550048_1]

42. 2-oxoglutarate reversible transport via symport (periplasm) (AKGt2rpp)
   2-Oxoglutarate [periplasm] + H+ [periplasm] ⇌ 2-Oxoglutarate [cytosol] + H+ [cytosol]

43. L-alanine transport via ABC system (periplasm) (ALAabcpp)
   ATP [cytosol] + H2O [cytosol] + L-Alanine [periplasm] → ADP [cytosol] + L-Alanine [cytosol] + H+ [cytosol] + Phosphate [cytosol]
   Genes: (livG [WP_024548330_1] and WP_024548740.1 and WP_024550604.1 and livF [WP_024562389_1] and ACVBTP_RS02540 [WP_024562390_1]) or (livG [WP_024548330_1] and WP_024550604.1 and livF [WP_024562389_1] and ACVBTP_RS02540 [WP_024562390_1] and livH [WP_029593351_1])

44. D-alanyl-D-alanine (DalaDala) transport via ABC system (periplasm) (ALAALAabcpp)
   ATP [cytosol] + H2O [cytosol] + D-Alanyl-D-alanine [periplasm] → ADP [cytosol] + D-Alanyl-D-alanine [cytosol] + H+ [cytosol] + Phosphate [cytosol]
   Genes: WP_024549951.1 and dppB [WP_024549952_1] and dppC [WP_024549953_1] and dppD [WP_024549954_1] and dppF [WP_024549955_1]

45. L-alanine transport in via proton symport (periplasm) (ALAt2pp)
   L-Alanine [periplasm] + H+ [periplasm] → L-Alanine [cytosol] + H+ [cytosol]
   Genes: cycA [WP_024548321_1] or thrP [WP_024549449_1]

46. Allantoin transport in via proton symport (periplasm) (ALLTNt2rpp)
   Allantoin [periplasm] + H+ [periplasm] ⇌ Allantoin [cytosol] + H+ [cytosol]

47. Arbutin transport via PEP:Pyr PTS (periplasm) (ARBTptspp)
   Phosphoenolpyruvate [cytosol] + Arbutin [periplasm] → Arbutin 6-phosphate [cytosol] + Pyruvate [cytosol]
   Genes: ptsH [WP_000487600_1] and WP_024549220.1 and WP_029593025.1

48. L-asparagine reversible transport via proton symport (periplasm) (ASNt2rpp)
   L-Asparagine [periplasm] + H+ [periplasm] ⇌ L-Asparagine [cytosol] + H+ [cytosol]
   Genes: WP_024550432.1

49. Arsenite efflux via ATP hydrolysis (periplasm) (ASO3t8pp), EC 3.6.3.16
   Arsenite [cytosol] + ATP [cytosol] + H2O [cytosol] → ADP [cytosol] + H+ [cytosol] + Phosphate [cytosol] + Arsenite [periplasm]
   Genes: WP_023305191.1

50. Arsenate reversible transport via symport (periplasm) (ASO4rt2rpp)
   H+ [periplasm] + Arsenate [periplasm] ⇌ Arsenate [cytosol] + H+ [cytosol]

51. L-aspartate transport via ABC system (periplasm) (ASPabcpp), EC 3.6.3.21
   ATP [cytosol] + H2O [cytosol] + L-Aspartate [periplasm] → ADP [cytosol] + L-Aspartate [cytosol] + H+ [cytosol] + Phosphate [cytosol]
   Genes: (ACVBTP_RS17795 [WP_024547833_1] and gltK [WP_024547834_1] and gltJ [WP_024547835_1] and WP_024547836.1) or (WP_024548922.1 and WP_024548923.1 and ACVBTP_RS01800 [WP_024549649_1] and WP_024562488.1)

52. Aspartate transport via proton symport (2 H) (periplasm) (ASPt2_2pp)
   L-Aspartate [periplasm] + 2 H+ [periplasm] → L-Aspartate [cytosol] + 2 H+ [cytosol]
   Genes: WP_024549467.1

53. L-asparate transport via proton symport (3 H) (periplasm) (ASPt2_3pp)
   L-Aspartate [periplasm] + 3 H+ [periplasm] → L-Aspartate [cytosol] + 3 H+ [cytosol]
   Genes: WP_024547685.1 or WP_024549073.1

54. L-aspartate transport in via proton symport (periplasm) (ASPt2pp)
   L-Aspartate [periplasm] + H+ [periplasm] → L-Aspartate [cytosol] + H+ [cytosol]
   Genes: WP_024548649.1

55. Beta-alanine transport in via proton symport (periplasm) (BALAt2pp)
   Beta-Alanine [periplasm] + H+ [periplasm] → Beta-Alanine [cytosol] + H+ [cytosol]
   Genes: cycA [WP_024548321_1] or thrP [WP_024549449_1]

56. Butanol transport via proton symport (periplasm) (BTOHt2rpp)
   H+ [periplasm] + Butanol [periplasm] ⇌ H+ [cytosol] + Butanol [cytosol]

57. Butanesulfonate transport via ABC system (periplasm) (BUTSO3abcpp)
   ATP [cytosol] + H2O [cytosol] + Butanesulfonate [periplasm] → ADP [cytosol] + Butanesulfonate [cytosol] + H+ [cytosol] + Phosphate [cytosol]
   Genes: (ssuB [WP_024548711_1] and WP_024548712.1 and WP_024548714.1) or (WP_024549991.1 and WP_024549992.1 and WP_024549993.1)

58. Cellobiose transport via PEPPyr PTS (CELBpts)
   Phosphoenolpyruvate [cytosol] + Cellobiose [extracellular space] → Pyruvate [cytosol] + 6pgg c [cytosol]
   Genes: (ACVBTP_RS06510 [WP_024548174_1] and WP_024549408.1 and WP_024550746.1) or (WP_024547912.1 and ACVBTP_RS07255 [WP_024549396_1] and ACVBTP_RS07265 [WP_024549398_1] and WP_024549408.1 and WP_024550746.1)

59. L-Cysteinylglycine (Cys-Gly) transport via ABC system (periplasm) (CGLYabcpp)
   ATP [cytosol] + H2O [cytosol] + Cys-Gly [periplasm] → ADP [cytosol] + Cys-Gly [cytosol] + H+ [cytosol] + Phosphate [cytosol]
   Genes: WP_024549951.1 and dppB [WP_024549952_1] and dppC [WP_024549953_1] and dppD [WP_024549954_1] and dppF [WP_024549955_1]

60. Choline transport via ABC system (periplasm) (CHLabcpp)
   ATP [cytosol] + H2O [cytosol] + Choline [periplasm] → ADP [cytosol] + Choline [cytosol] + H+ [cytosol] + Phosphate [cytosol]
   Genes: (WP_024548771.1 and WP_024548772.1 and WP_024548774.1) or (WP_024548772.1 and osmW [WP_024548773_1] and WP_024548774.1) or (WP_024550037.1 and osmF [WP_024550977_1] and WP_024562503.1 and WP_024562504.1)

61. Choline transport via proton symport (periplasm) (CHLt2pp)
   Choline [periplasm] + H+ [periplasm] → Choline [cytosol] + H+ [cytosol]
   Genes: WP_024548946.1

62. Chitobiose transport via PEP:Pyr PTS (periplasm) (CHTBSptspp)
   Phosphoenolpyruvate [cytosol] + N,N'-diacetylchitobiose [periplasm] → Diacetylchitobiose-6-phosphate [cytosol] + Pyruvate [cytosol]
   Genes: WP_024549220.1

63. Citrate transport periplasm (CITtupp)
   Citrate [periplasm] → Citrate [cytosol]

64. CO2 transporter via diffusion (periplasm) (CO2tpp)
   CO2 [periplasm] ⇌ CO2 [cytosol]
   Genes: none (spontaneous)

65. L-carnitine transport via ABC system (periplasm) (CRNabcpp)
   ATP [cytosol] + H2O [cytosol] + L-Carnitine [periplasm] → ADP [cytosol] + L-Carnitine [cytosol] + H+ [cytosol] + Phosphate [cytosol]
   Genes: (WP_024547622.1 and WP_024547623.1 and WP_024547624.1) or (WP_024548771.1 and WP_024548772.1 and WP_024548774.1) or (WP_024548772.1 and osmW [WP_024548773_1] and WP_024548774.1)

66. L-carnitine outward transport (H+ antiport) (CRNt2rpp)
   L-Carnitine [periplasm] + H+ [periplasm] ⇌ L-Carnitine [cytosol] + H+ [cytosol]
   Genes: WP_024550264.1 or WP_024550816.1

67. D-carnitine transport via ABC system (periplasm) (CRNDabcpp)
   ATP [cytosol] + H2O [cytosol] + D-Carnitine [periplasm] → ADP [cytosol] + D-Carnitine [cytosol] + H+ [cytosol] + Phosphate [cytosol]
   Genes: WP_024547622.1 and WP_024547623.1 and WP_024547624.1

68. D-carnitine outward transport (H+ antiport) (CRNDt2rpp)
   D-Carnitine [periplasm] + H+ [periplasm] ⇌ D-Carnitine [cytosol] + H+ [cytosol]
   Genes: WP_024550264.1 or WP_024550816.1

69. Crotonobetaine transport via ABC system (periplasm) (CTBTabcpp)
   ATP [cytosol] + H2O [cytosol] + Crotonobetaine [periplasm] → ADP [cytosol] + Crotonobetaine [cytosol] + H+ [cytosol] + Phosphate [cytosol]
   Genes: WP_024547622.1 and WP_024547623.1 and WP_024547624.1

70. Cronobetaine outward transport (H+ antiport) (CTBTt2rpp)
   Crotonobetaine [periplasm] + H+ [periplasm] ⇌ Crotonobetaine [cytosol] + H+ [cytosol]
   Genes: WP_024550264.1 or WP_024550816.1

71. Cyanate transport via proton symport (periplasm) (CYNTt2pp)
   Cyanate [periplasm] + H+ [periplasm] → Cyanate [cytosol] + H+ [cytosol]
   Genes: WP_024550060.1

72. D-cysteine uptake via ABC system (periplasm) (CYSDabcpp)
   ATP [cytosol] + H2O [cytosol] + D-Cysteine [periplasm] → ADP [cytosol] + D-Cysteine [cytosol] + H+ [cytosol] + Phosphate [cytosol]

73. Cytidine transport in via proton symport (periplasm) (CYTDt2pp)
   Cytidine [periplasm] + H+ [periplasm] ⇌ Cytidine [cytosol] + H+ [cytosol]
   Genes: ACVBTP_RS09160 [WP_024550048_1]

74. Deoxyadenosine transport in via proton symport (periplasm) (DADNt2pp)
   Deoxyadenosine [periplasm] + H+ [periplasm] → Deoxyadenosine [cytosol] + H+ [cytosol]
   Genes: ACVBTP_RS09160 [WP_024550048_1]

75. D-alanine transport in via proton symport (periplasm) (DALAt2pp)
   D-Alanine [periplasm] + H+ [periplasm] → D-Alanine [cytosol] + H+ [cytosol]
   Genes: cycA [WP_024548321_1] or thrP [WP_024549449_1]

76. Deoxycytidine transport in via proton symport (periplasm) (DCYTt2pp)
   Deoxycytidine [periplasm] + H+ [periplasm] → Deoxycytidine [cytosol] + H+ [cytosol]
   Genes: ACVBTP_RS09160 [WP_024550048_1]

77. 2-dehydro-3-deoxy-D-gluconate transport via proton symport, reversible (periplasm) (DDGLCNt2rpp)
   2-Dehydro-3-deoxy-D-gluconate [periplasm] + H+ [periplasm] ⇌ 2-Dehydro-3-deoxy-D-gluconate [cytosol] + H+ [cytosol]
   Genes: kdgT [WP_024550263_1]

78. Dihydroxyacetone transport via facilitated diffusion (periplasm) (DHAtpp)
   Dihydroxyacetone [periplasm] ⇌ Dihydroxyacetone [cytosol]

79. D-lactate transport via proton symport (periplasm) (D_LACt2pp)
   H+ [periplasm] + D-Lactate [periplasm] ⇌ H+ [cytosol] + D-Lactate [cytosol]
   Genes: WP_024547907.1 or WP_024548949.1

80. Deoxy D ribose transport via proton symport periplasm (DRIBtpp)
   H+ [periplasm] + Deoxyribose [periplasm] ⇌ H+ [cytosol] + Deoxyribose [cytosol]

81. D-serine transport in via proton symport (periplasm) (DSERt2pp)
   H+ [periplasm] + D-Serine [periplasm] → H+ [cytosol] + D-Serine [cytosol]
   Genes: cycA [WP_024548321_1] or thrP [WP_024549449_1]

82. Deoxyuridine transport in via proton symport (periplasm) (DURIt2pp)
   Deoxyuridine [periplasm] + H+ [periplasm] → Deoxyuridine [cytosol] + H+ [cytosol]
   Genes: ACVBTP_RS09160 [WP_024550048_1]

83. 1-deoxy-d-xyluose transport (DXYLUDtpp)
   H+ [periplasm] + 1-deoxy-D-xylulose [periplasm] → 1-deoxy-D-xylulose [cytosol] + H+ [cytosol]

84. Ethanesulfonate transport via ABC system (periplasm) (ETHSO3abcpp)
   ATP [cytosol] + H2O [cytosol] + Ethanesulfonate [periplasm] → ADP [cytosol] + Ethanesulfonate [cytosol] + H+ [cytosol] + Phosphate [cytosol]
   Genes: ssuB [WP_024548711_1] and WP_024548712.1 and WP_024548714.1

85. Ethanol reversible transport via diffusion (periplasm) (ETOHtrpp)
   Ethanol [periplasm] ⇌ Ethanol [cytosol]
   Genes: none (spontaneous)

86. Formaldehyde transport via diffusion (periplasm) (FALDtpp)
   Formaldehyde [periplasm] ⇌ Formaldehyde [cytosol]
   Genes: none (spontaneous)

87. Iron (II) transport via ABC system (GTP) (periplasm) (FE2Gabcpp)
   GTP [cytosol] + H2O [cytosol] + Fe2+ [periplasm] → Fe2+ [cytosol] + GDP [cytosol] + H+ [cytosol] + Phosphate [cytosol]
   Genes: ychF [WP_024549794_1]

88. Iron (III) transport via ABC system (GTP) (periplasm) (FE3Gabcpp)
   GTP [cytosol] + H2O [cytosol] + Fe3+ [periplasm] → Fe3+ [cytosol] + GDP [cytosol] + H+ [cytosol] + Phosphate [cytosol]
   Genes: ychF [WP_024549794_1]

89. Enterochelin transport2 via ABC system periplasm (FEENTER2tpp)
   ATP [cytosol] + Enterochelin [cytosol] + H2O [cytosol] → ADP [cytosol] + H+ [cytosol] + Phosphate [cytosol] + Enterochelin [periplasm]
   Genes: WP_024562472.1

90. Enterochelin transport (secretion) (FEENTERtpp)
   Enterochelin [cytosol] + H+ [periplasm] → H+ [cytosol] + Enterochelin [periplasm]
   Genes: WP_024550839.1

91. Formamide transport (FOAMtrpp)
   Formamide [cytosol] ⇌ Formamide [periplasm]

92. Fructose transport via PEP:Pyr PTS (f6p generating) (periplasm) (FRUpts2pp)
   Phosphoenolpyruvate [cytosol] + D-Fructose [periplasm] → D-Fructose 6-phosphate [cytosol] + Pyruvate [cytosol]
   Genes: ptsH [WP_000487600_1] and WP_024549220.1 and ACVBTP_RS12105 [WP_024550192_1] and ACVBTP_RS12110 [WP_024550193_1] and WP_024550194.1

93. D-fructose transport via PEP:Pyr PTS (periplasm) (FRUptspp)
   Phosphoenolpyruvate [cytosol] + D-Fructose [periplasm] → D-Fructose 1-phosphate [cytosol] + Pyruvate [cytosol]
   Genes: ptsH [WP_000487600_1] and WP_024547536.1 and WP_024547538.1 and WP_024549220.1

94. D-fructuronate transport via proton symport, reversible (periplasm) (FRUURt2rpp)
   D-Fructuronate [periplasm] + H+ [periplasm] ⇌ D-Fructuronate [cytosol] + H+ [cytosol]

95. L-fucose transport via proton symport (periplasm) (FUCtpp)
   L-Fucose [periplasm] + H+ [periplasm] ⇌ L-Fucose [cytosol] + H+ [cytosol]

96. Fumarate transport via proton symport (2 H) (periplasm) (FUMt2_2pp)
   Fumarate [periplasm] + 2 H+ [periplasm] → Fumarate [cytosol] + 2 H+ [cytosol]
   Genes: WP_024549467.1

97. Succinate:fumarate antiporter (periplasm) (SUCFUMtpp)
   Succinate [cytosol] + Fumarate [periplasm] ⇌ Fumarate [cytosol] + Succinate [periplasm]
   Genes: WP_024547685.1 or WP_024549073.1

98. Succinate transport via proton symport (2 H) (periplasm) (SUCCt2_2pp)
   2 H+ [periplasm] + Succinate [periplasm] → 2 H+ [cytosol] + Succinate [cytosol]
   Genes: WP_024549467.1

99. Succintate transport via proton symport (3 H) (periplasm) (SUCCt2_3pp)
   3 H+ [periplasm] + Succinate [periplasm] → 3 H+ [cytosol] + Succinate [cytosol]
   Genes: WP_024547685.1 or WP_024549073.1

100. Fumarate transport via proton symport (3 H) (periplasm) (FUMt2_3pp)
   Fumarate [periplasm] + 3 H+ [periplasm] → Fumarate [cytosol] + 3 H+ [cytosol]
   Genes: WP_024547685.1 or WP_024549073.1

101. Sn-glycerol-3-phosphocholine transport via ABC system (periplasm) (G3PCabcpp)
   ATP [cytosol] + H2O [cytosol] + Sn-Glycero-3-phosphocholine [periplasm] → ADP [cytosol] + Sn-Glycero-3-phosphocholine [cytosol] + H+ [cytosol] + Phosphate [cytosol]
   Genes: (ugpB [WP_024548334_1] and WP_024548335.1 and ugpE [WP_024548336_1] and WP_024548337.1) or (ugpB [WP_024548334_1] and WP_024548335.1 and ugpE [WP_024548336_1] and WP_024549387.1)

102. Sn-glycerol-3-phosphoethanolamine transport via ABC system (periplasm) (G3PEabcpp)
   ATP [cytosol] + H2O [cytosol] + Sn-Glycero-3-phosphoethanolamine [periplasm] → ADP [cytosol] + Sn-Glycero-3-phosphoethanolamine [cytosol] + H+ [cytosol] + Phosphate [cytosol]
   Genes: (ugpB [WP_024548334_1] and WP_024548335.1 and ugpE [WP_024548336_1] and WP_024548337.1) or (ugpB [WP_024548334_1] and WP_024548335.1 and ugpE [WP_024548336_1] and WP_024549387.1)

103. Sn-glycerol-3-phosphoglycerol transport via ABC system (periplasm) (G3PGabcpp)
   ATP [cytosol] + H2O [cytosol] + Glycerophosphoglycerol [periplasm] → ADP [cytosol] + Glycerophosphoglycerol [cytosol] + H+ [cytosol] + Phosphate [cytosol]
   Genes: (ugpB [WP_024548334_1] and WP_024548335.1 and ugpE [WP_024548336_1] and WP_024548337.1) or (ugpB [WP_024548334_1] and WP_024548335.1 and ugpE [WP_024548336_1] and WP_024549387.1)

104. Sn-glycerol-3-phosphoethanolamine transport via ABC system (periplasm) (G3PIabcpp)
   ATP [cytosol] + H2O [cytosol] + Sn-Glycero-3-phospho-1-inositol [periplasm] → ADP [cytosol] + Sn-Glycero-3-phospho-1-inositol [cytosol] + H+ [cytosol] + Phosphate [cytosol]
   Genes: (ugpB [WP_024548334_1] and WP_024548335.1 and ugpE [WP_024548336_1] and WP_024548337.1) or (ugpB [WP_024548334_1] and WP_024548335.1 and ugpE [WP_024548336_1] and WP_024549387.1)

105. Sn-glycerol-3-phosphoserine transport via ABC system (periplasm) (G3PSabcpp)
   ATP [cytosol] + H2O [cytosol] + Glycerophosphoserine [periplasm] → ADP [cytosol] + Glycerophosphoserine [cytosol] + H+ [cytosol] + Phosphate [cytosol]
   Genes: (ugpB [WP_024548334_1] and WP_024548335.1 and ugpE [WP_024548336_1] and WP_024548337.1) or (ugpB [WP_024548334_1] and WP_024548335.1 and ugpE [WP_024548336_1] and WP_024549387.1)

106. D-galactose transport via ABC system (periplasm) (GALabcpp), EC 3.6.3.17
   ATP [cytosol] + H2O [cytosol] + D-Galactose [periplasm] → ADP [cytosol] + D-Galactose [cytosol] + H+ [cytosol] + Phosphate [cytosol]
   Genes: (WP_024550923.1 and mglA [WP_024550924_1] and mglC [WP_024550925_1]) or (yjfF [WP_024550895_1] and WP_024550897.1 and ytfQ [WP_024550898_1] and WP_035885663.1)

107. L-galactonate transport via proton symport (periplasm) (GALCTNLt2pp)
   L-Galactonate [periplasm] + H+ [periplasm] → L-Galactonate [cytosol] + H+ [cytosol]
   Genes: WP_024548758.1

108. D-galactonate transport via proton symport (periplasm) (GALCTNt2pp)
   D-Galactonate [periplasm] + H+ [periplasm] → D-Galactonate [cytosol] + H+ [cytosol]
   Genes: WP_029593233.1

109. D-galactarte transport via proton symport, reversible (periplasm) (GALCTt2rpp)
   D-Galactarate [periplasm] + H+ [periplasm] ⇌ D-Galactarate [cytosol] + H+ [cytosol]
   Genes: ACVBTP_RS01195 [WP_024548158_1] or ACVBTP_RS07490 [WP_024550676_1]

110. D-galactose transport in via proton symport (periplasm) (GALt2pp)
   D-Galactose [periplasm] + H+ [periplasm] → D-Galactose [cytosol] + H+ [cytosol]
   Genes: ACVBTP_RS06825 [WP_024550802_1]

111. Galactitol transport via PEP:Pyr PTS (periplasm) (GALTptspp)
   Phosphoenolpyruvate [cytosol] + Galactitol [periplasm] → Galactitol 1-phosphate [cytosol] + Pyruvate [cytosol]
   Genes: ptsH [WP_000487600_1] and WP_024548088.1 and WP_024548089.1 and gatA [WP_024548090_1] and WP_024549220.1

112. D-galacturonate transport via proton symport, reversible (periplasm) (GALURt2rpp)
   D-Galacturonate [periplasm] + H+ [periplasm] ⇌ D-Galacturonate [cytosol] + H+ [cytosol]
   Genes: WP_024548799.1 or WP_024549600.1

113. D-Glucosamine 6-phosphate transport via phosphate antiport (periplasm) (GAM6Pt6_2pp)
   2 Phosphate [cytosol] + D-Glucosamine 6-phosphate [periplasm] → D-Glucosamine 6-phosphate [cytosol] + 2 Phosphate [periplasm]

114. D-glucosamine transport via PEP:Pyr PTS (periplasm) (GAMptspp)
   Phosphoenolpyruvate [cytosol] + D-Glucosamine [periplasm] → D-Glucosamine 6-phosphate [cytosol] + Pyruvate [cytosol]
   Genes: ptsH [WP_000487600_1] and WP_024549220.1 and ACVBTP_RS12105 [WP_024550192_1] and ACVBTP_RS12110 [WP_024550193_1] and WP_024550194.1

115. D-glucose transport via ABC system (periplasm) (GLCabcpp), EC 3.6.3.17
   ATP [cytosol] + H2O [cytosol] + D-Glucose [periplasm] → ADP [cytosol] + D-Glucose [cytosol] + H+ [cytosol] + Phosphate [cytosol]
   Genes: WP_024550923.1 and mglA [WP_024550924_1] and mglC [WP_024550925_1]

116. D-gluconate transport via proton symport, reversible (periplasm) (GLCNt2rpp)
   D-Gluconate [periplasm] + H+ [periplasm] ⇌ D-Gluconate [cytosol] + H+ [cytosol]
   Genes: WP_024548347.1 or WP_024550325.1

117. D-glucose transport via PEP:Pyr PTS (periplasm) (GLCptspp)
   Phosphoenolpyruvate [cytosol] + D-Glucose [periplasm] → D-Glucose 6-phosphate [cytosol] + Pyruvate [cytosol]
   Genes: (ptsH [WP_000487600_1] and crr [WP_024549219_1]) or (ptsH [WP_000487600_1] and crr [WP_024549219_1] and WP_024549492.1) or (ptsH [WP_000487600_1] and crr [WP_024549219_1] and WP_024549220.1 and WP_024549492.1) or (ptsH [WP_000487600_1] and crr [WP_024549219_1] and WP_024549220.1 and WP_024550351.1) or (ptsH [WP_000487600_1] and WP_024549220.1 and ACVBTP_RS12105 [WP_024550192_1] and ACVBTP_RS12110 [WP_024550193_1] and WP_024550194.1)

118. D-glucarate transport via proton symport, reversible (periplasm) (GLCRt2rpp)
   D-Glucarate [periplasm] + H+ [periplasm] ⇌ D-Glucarate [cytosol] + H+ [cytosol]
   Genes: ACVBTP_RS01195 [WP_024548158_1] or ACVBTP_RS07490 [WP_024550676_1]

119. D-glucose transport in via proton symport (periplasm) (GLCt2pp)
   D-Glucose [periplasm] + H+ [periplasm] → D-Glucose [cytosol] + H+ [cytosol]
   Genes: ACVBTP_RS06825 [WP_024550802_1]

120. D-glucuronate transport via proton symport, reversible (periplasm) (GLCURt2rpp)
   D-Glucuronate [periplasm] + H+ [periplasm] ⇌ D-Glucuronate [cytosol] + H+ [cytosol]
   Genes: WP_024548799.1 or WP_024549600.1 or kdgT [WP_024550263_1]

121. L-glutamine transport via ABC system (periplasm) (GLNabcpp), EC 3.6.3.21
   ATP [cytosol] + H2O [cytosol] + L-Glutamine [periplasm] → ADP [cytosol] + L-Glutamine [cytosol] + H+ [cytosol] + Phosphate [cytosol]
   Genes: (ACVBTP_RS07885 [WP_024547605_1] and WP_024547607.1) or (WP_024550714.1 and WP_024550715.1 and glnQ [WP_024550716_1])

122. L-glutamate transport via ABC system (periplasm) (GLUabcpp), EC 3.6.3.21
   ATP [cytosol] + H2O [cytosol] + L-Glutamate [periplasm] → ADP [cytosol] + L-Glutamate [cytosol] + H+ [cytosol] + Phosphate [cytosol]
   Genes: (ACVBTP_RS17795 [WP_024547833_1] and gltK [WP_024547834_1] and gltJ [WP_024547835_1] and WP_024547836.1) or (WP_024548922.1 and WP_024548923.1 and ACVBTP_RS01800 [WP_024549649_1] and WP_024562488.1)

123. L-glutamate transport via proton symport, reversible (periplasm) (GLUt2rpp)
   L-Glutamate [periplasm] + H+ [periplasm] ⇌ L-Glutamate [cytosol] + H+ [cytosol]
   Genes: WP_024548649.1

124. Glyceraldehyde facilitated diffusion (periplasm) (GLYALDtpp)
   D-Glyceraldehyde [periplasm] ⇌ D-Glyceraldehyde [cytosol]
   Genes: ACVBTP_RS04820 [WP_024547491_1]

125. Glycine betaine transport via ABC system (periplasm) (GLYBabcpp)
   ATP [cytosol] + H2O [cytosol] + Glycine betaine [periplasm] → ADP [cytosol] + Glycine betaine [cytosol] + H+ [cytosol] + Phosphate [cytosol]
   Genes: (WP_024548771.1 and WP_024548772.1 and WP_024548774.1) or (WP_024548772.1 and osmW [WP_024548773_1] and WP_024548774.1) or (WP_024550037.1 and osmF [WP_024550977_1] and WP_024562503.1 and WP_024562504.1)

126. Glycine betaine transport via proton symport (periplasm) (GLYBt2pp)
   Glycine betaine [periplasm] + H+ [periplasm] → Glycine betaine [cytosol] + H+ [cytosol]
   Genes: WP_024550264.1

127. Sn-Glycerol 2-phosphate transport via ABC system (periplasm) (GLYC2Pabcpp)
   ATP [cytosol] + H2O [cytosol] + Glycerol 2-phosphate [periplasm] → ADP [cytosol] + Glycerol 2-phosphate [cytosol] + H+ [cytosol] + Phosphate [cytosol]
   Genes: (ugpB [WP_024548334_1] and WP_024548335.1 and ugpE [WP_024548336_1] and WP_024548337.1) or (ugpB [WP_024548334_1] and WP_024548335.1 and ugpE [WP_024548336_1] and WP_024549387.1)

128. Sn-Glycerol 3-phosphate transport via ABC system (periplasm) (GLYC3Pabcpp), EC 3.6.3.20
   ATP [cytosol] + H2O [cytosol] + Glycerol 3-phosphate [periplasm] → ADP [cytosol] + Glycerol 3-phosphate [cytosol] + H+ [cytosol] + Phosphate [cytosol]
   Genes: (ugpB [WP_024548334_1] and WP_024548335.1 and ugpE [WP_024548336_1] and WP_024548337.1) or (ugpB [WP_024548334_1] and WP_024548335.1 and ugpE [WP_024548336_1] and WP_024549387.1)

129. Glycerol-3-phosphate : phosphate antiporter (periplasm) (GLYC3Pt6pp)
   Phosphate [cytosol] + Glycerol 3-phosphate [periplasm] → Glycerol 3-phosphate [cytosol] + Phosphate [periplasm]
   Genes: glpT [WP_024548249_1]

130. D-glycerate transport via proton symport, reversible (periplasm) (GLYCAt2rpp)
   (R)-Glycerate [periplasm] + H+ [periplasm] ⇌ (R)-Glycerate [cytosol] + H+ [cytosol]
   Genes: ACVBTP_RS01195 [WP_024548158_1] or ACVBTP_RS07490 [WP_024550676_1]

131. Glycolate transport via proton symport, reversible (periplasm) (GLYCLTt2rpp)
   Glycolate [periplasm] + H+ [periplasm] ⇌ Glycolate [cytosol] + H+ [cytosol]
   Genes: WP_024547907.1 or WP_024548949.1

132. Glycolate transport via sodium symport (periplasm) (GLYCLTt4pp)
   Glycolate [periplasm] + Sodium [periplasm] → Glycolate [cytosol] + Sodium [cytosol]
   Genes: WP_024548652.1

133. Glycerol transport via channel (periplasm) (GLYCtpp)
   Glycerol [cytosol] ⇌ Glycerol [periplasm]
   Genes: ACVBTP_RS04820 [WP_024547491_1] (can also be spontaneous)

134. Glycine transport in via proton symport (periplasm) (GLYt2pp)
   Glycine [periplasm] + H+ [periplasm] → Glycine [cytosol] + H+ [cytosol]
   Genes: cycA [WP_024548321_1] or thrP [WP_024549449_1]

135. Guanine transport in via proton symport (periplasm) (GUAt2pp)
   Guanine [periplasm] + H+ [periplasm] → Guanine [cytosol] + H+ [cytosol]
   Genes: WP_024548002.1

136. H2O transport via diffusion (periplasm) (H2Otpp)
   H2O [periplasm] ⇌ H2O [cytosol]
   Genes: WP_024547780.1 (can also be spontaneous)

137. H2s transport (periplasm) (H2St1pp)
   Hydrogen sulfide [cytosol] → Hydrogen sulfide [periplasm]
   Genes: none (spontaneous)

138. Hydrogen transport diffusion (periplasm) (H2tpp)
   H2 [periplasm] ⇌ H2 [cytosol]
   Genes: none (spontaneous)

139. 3-hydroxycinnamic acid transport via proton symport, reversible (periplasm) (HCINNMt2rpp)
   3-hydroxycinnamic acid [periplasm] + H+ [periplasm] ⇌ 3-hydroxycinnamic acid [cytosol] + H+ [cytosol]
   Genes: WP_024547621.1

140. L-histidine transport via ABC system (periplasm) (HISabcpp), EC 3.6.3.21
   ATP [cytosol] + H2O [cytosol] + L-Histidine [periplasm] → ADP [cytosol] + H+ [cytosol] + L-Histidine [cytosol] + Phosphate [cytosol]
   Genes: (ACVBTP_RS07885 [WP_024547605_1] and WP_024547607.1) or (WP_024547448.1 and ACVBTP_RS09370 [WP_024547449_1] and ACVBTP_RS09375 [WP_024547450_1] and hisP [WP_024547451_1]) or (WP_024548922.1 and WP_024548923.1 and ACVBTP_RS01800 [WP_024549649_1] and WP_024562488.1)

141. L-histidine reversible transport via proton symport (periplasm) (HISt2rpp)
   H+ [periplasm] + L-Histidine [periplasm] ⇌ H+ [cytosol] + L-Histidine [cytosol]
   Genes: WP_024548523.1

142. L-homoserineserine efflux via proton symport (HOMt2pp)
   L-Homoserine [cytosol] + H+ [periplasm] → H+ [cytosol] + L-Homoserine [periplasm]
   Genes: WP_024550712.1 or WP_024551061.1

143. 3-(3-hydroxyphenyl)propionate transport via proton symport, reversible (periplasm) (HPPPNt2rpp)
   3-(3-hydroxy-phenyl)propionate [periplasm] + H+ [periplasm] ⇌ 3-(3-hydroxy-phenyl)propionate [cytosol] + H+ [cytosol]
   Genes: WP_024547621.1

144. ICITt kt (ICITt_kt)
   H+ [periplasm] + Isocitrate [periplasm] ⇌ H+ [cytosol] + Isocitrate [cytosol]

145. L-idonate transport via proton symport, reversible (periplasm) (IDONt2rpp), EC 3.6.3
   H+ [periplasm] + L-Idonate [periplasm] ⇌ H+ [cytosol] + L-Idonate [cytosol]

146. L-isoleucine transport via ABC system (periplasm) (ILEabcpp)
   ATP [cytosol] + H2O [cytosol] + L-Isoleucine [periplasm] → ADP [cytosol] + H+ [cytosol] + L-Isoleucine [cytosol] + Phosphate [cytosol]
   Genes: (WP_024548922.1 and WP_024548923.1 and ACVBTP_RS01800 [WP_024549649_1] and WP_024562488.1) or (livG [WP_024548330_1] and WP_024548740.1 and WP_024550604.1 and livF [WP_024562389_1] and ACVBTP_RS02540 [WP_024562390_1]) or (livG [WP_024548330_1] and WP_024550604.1 and livF [WP_024562389_1] and ACVBTP_RS02540 [WP_024562390_1] and livH [WP_029593351_1])